One subsystem of AGORA2 Tannerella forsythia ATCC 43037, a genome-scale metabolic model of Tannerella forsythia ATCC 43037, version 2.01: 13 reactions and 15 genes.

1. D-Fructose 1-Phosphate D-Glyceraldehyde-3-Phosphate-Lyase, EC 4.1.2.13
   D-Fructose 1-phosphate <-> Dihydroxyacetone phosphate + D-Glyceraldehyde  (cytosol)
   Genes: g.26084.CDS.2378
   Rhea 30854; KEGG R02568; MetaNetX MNXR99460

2. Rhamnulose-1-phosphate aldolase, EC 4.1.2.19
   L-Rhamnulose 1-phosphate <-> Dihydroxyacetone phosphate + (S)-lactaldehyde  (cytosol)
   Genes: g.26084.CDS.527
   MetaNetX MNXR84117

3. L-fucose isomerase, EC 5.3.1.25
   L-fucose <-> L-fuculose  (cytosol)
   Genes: g.26084.CDS.755
   MetaNetX MNXR2192

4. mannose-1-phosphate guanylyltransferase, EC 2.7.7.13
   GTP + H+ + D-Mannose 1-phosphate -> GDP-alpha-D-mannose(2-) + Diphosphate  (cytosol)
   Genes: g.26084.CDS.2100 or g.26084.CDS.2100
   Rhea 15232; KEGG R00885; MetaNetX MNXR101375

5. GDP-D-Mannose Dehydratase, EC 4.2.1.47
   GDP-alpha-D-mannose(2-) -> GDP-4-dehydro-6-deoxy-alpha-D-mannose(2-) + H2O  (cytosol)
   Genes: g.26084.CDS.2201
   Rhea 23823; KEGG R00888; MetaNetX MNXR100377

6. GDP-L-Fucose Synthase, EC 1.1.1.271
   GDP-4-dehydro-6-deoxy-alpha-D-mannose(2-) + H+ + NADPH -> GDP-L-fucose(2-) + NADP+  (cytosol)
   Genes: g.26084.CDS.2203
   Rhea 18888; KEGG R05692; MetaNetX MNXR100108

7. Alpha-galactosidase (EC 3.2.1.22)
   H2O + mannotriose (beta-1,4) <-> D-Galactose + Melibiose  (cytosol)
   Genes: g.26084.CDS.1510
   MetaNetX MNXR79744

8. Phosphomannomutase, EC 5.4.2.8
   D-Mannose 1-phosphate <-> D-Mannose 6-phosphate  (cytosol)
   Genes: g.26084.CDS.1275
   Rhea 11143; KEGG R01818; MetaNetX MNXR101729

9. Mannose-6-Phosphate Isomerase, EC 5.3.1.8
   D-Mannose 6-phosphate <-> D-Fructose 6-phosphate  (cytosol)
   Genes: g.26084.CDS.261 or g.26084.CDS.916
   KEGG R01819; MetaNetX MNXR101382

10. L-rhamnose isomerase, EC 5.3.1.14
   L-Rhamnose <-> L-Rhamnulose  (cytosol)
   Genes: g.26084.CDS.780 or g.26084.CDS.780
   MetaNetX MNXR4630

11. rhamnulokinase, EC 2.7.1.5
   ATP + L-Rhamnulose -> ADP + H+ + L-Rhamnulose 1-phosphate  (cytosol)
   Genes: g.26084.CDS.666
   MetaNetX MNXR4631

12. xylose isomerase, EC 5.3.1.5
   D-glucose <-> D-Fructose  (cytosol)
   Genes: g.26084.CDS.2586 or g.26084.CDS.2325
   MetaNetX MNXR93649

13. Hexokinase (D-Fructose:ATP), EC 2.7.1.1, 2.7.1.4
   ATP + D-Fructose -> ADP + D-Fructose 6-phosphate + H+  (cytosol)
   Genes: g.26084.CDS.46
   KEGG R00867; MetaNetX MNXR100614

Subsystem: Fructose and mannose metabolism